L-cysteine biosynthesis in Sphingomonas psychrotolerans

Class: Amino-acid biosynthesis. Proteins placed by automatic annotation (unreviewed entries).

Sub-pathway: L-cysteine from L-serine
Step 2 of 2: cysteine synthase (EC 2.5.1.47). Genes: cysK (CVN68_04565, A0A2K8MBW1)
  O-acetyl-L-serine + hydrogen sulfide = L-cysteine + acetate [RHEA:14829]
